# Cell cycle organisation > cytokinesis > preprophase microtubule organization > microtubule-associated protein (MOR1)

Organism: Punica granatum
Source: MapMan bin assignment (PLAZA 5.0)

Genes assigned to this bin (1):
- PGR004G1771

Identifier: 13.4.1.1
Parent bin: Cell cycle organisation > cytokinesis > preprophase microtubule organization
